Pyridoxal 5'-phosphate salvage in Solitalea longa

Class: Cofactor metabolism. Proteins placed by automatic annotation (unreviewed entries).

Sub-pathway: pyridoxal 5'-phosphate from pyridoxine 5'-phosphate
Step 1 of 1: pyridoxal 5'-phosphate synthase (EC 1.4.3.5). Genes: pdxH (C3K47_06905, A0A2S5A4M0)
  pyridoxine 5'-phosphate + O2 = pyridoxal 5'-phosphate + H2O2 [RHEA:15149]
  pyridoxamine 5'-phosphate + O2 + H2O = pyridoxal 5'-phosphate + H2O2 + NH4(+) [RHEA:15817]
